CTP biosynthesis via de novo pathway in Pavo cristatus

Class: Pyrimidine metabolism. Proteins placed by automatic annotation (unreviewed entries).

Sub-pathway: CTP from UDP
Step 2 of 2: CTP synthase (glutamine hydrolyzing) (EC 6.3.4.2). Genes: ENSPSTG00000011277.1 (A0A8C9FHN3), ENSPSTG00000014294.1 (A0A8C9FQZ6), ENSPSTG00000018078.1 (A0A8C9G1Y1)
  UTP + L-glutamine + ATP + H2O = CTP + L-glutamate + ADP + phosphate + 2 H(+) [RHEA:26426]
